Organism: Molossus molossus. Proteins placed by automatic annotation (unreviewed entries).

Sub-pathway: L-cysteine from L-homocysteine and L-serine
Step 2 of 2: cystathionine gamma-lyase (EC 4.4.1.1); homocysteine desulfhydrase (EC 4.4.1.2). Genes: HJG59_003459 (A0A7J8F707)
  L,L-cystathionine + H2O = 2-oxobutanoate + L-cysteine + NH4(+) [RHEA:14005]
  L-cysteine + H2O = hydrogen sulfide + pyruvate + NH4(+) + H(+) [RHEA:24931]
  L-homoserine = 2-oxobutanoate + NH4(+) [RHEA:24923]
  L-homocysteine + H2O = 2-oxobutanoate + hydrogen sulfide + NH4(+) + H(+) [RHEA:14501]
  L-selenocystathionine + H2O = L-selenocysteine + 2-oxobutanoate + NH4(+) [RHEA:31151]

Pathway: L-cysteine biosynthesis (amino-acid biosynthesis) in Molossus molossus.
